Predicted complex CREBZF-VWA5A
Organism: Homo sapiens
Complex Portal accession: CPX-11466

Components:
- VWA5A (von Willebrand factor A domain-containing protein 5A, UniProt O00534)
- CREBZF (CREB/ATF bZIP transcription factor, UniProt Q9NS37)

hu.MAP: huMAP3_05767.1
Evidence: machine learning method evidence used in automatic assertion (ECO:0008004)